Organism: Marinobacter nanhaiticus D15-8W. Proteins placed by automatic annotation (unreviewed entries).

Sub-pathway: GDP-alpha-D-mannose from alpha-D-mannose 1-phosphate (GTP route)
Step 1 of 1: mannose-1-phosphate guanylyltransferase (EC 2.7.7.13); mannose-6-phosphate isomerase (EC 5.3.1.8). Genes: J057_18560 (N6WPD2), J057_05236 (N6X107)
  alpha-D-mannose 1-phosphate + GTP + H(+) = GDP-alpha-D-mannose + diphosphate [RHEA:15229]
  D-mannose 6-phosphate = D-fructose 6-phosphate [RHEA:12356]

Pathway: GDP-alpha-D-mannose biosynthesis (nucleotide-sugar biosynthesis) in Marinobacter nanhaiticus D15-8W.
